Riboflavin metabolism - Natrialba magadii
KEGG pathway nmg00740
Organism: Natrialba magadii (Prokaryotes > Archaea > Methanobacteriota > Natrialba)
Genes are placed on KEGG's reference pathway by orthology. The organism may not use every step.
Class: Metabolism > Metabolism of cofactors and vitamins

[Riboflavin biosynthesis, fungi, GTP => riboflavin/FMN/FAD (module M00911, partly present)]
1) GTP => 2,5-Diamino-6-(5-phospho-D-ribosylamino)pyrimidin-4(3H)-one. Reaction R00425. No gene is listed for this step.
2) 2,5-Diamino-6-(5-phospho-D-ribosylamino)pyrimidin-4(3H)-one => 2,5-Diamino-6-(5-phospho-D-ribitylamino)pyrimidin-4(3H)-one. 2,5-Diamino-6-(5-phospho-D-ribosylamino)pyrimidin-4(3H)-one + NADH + H+ <=> 2,5-Diamino-6-(5-phospho-D-ribitylamino)pyrimidin-4(3H)-one + NAD+ (R09375, EC 1.1.1.302). Catalysed by 2,5-diamino-6-(ribosylamino)-4(3H)-pyrimidinone 5'-phosphate reductase: ribG (Nmag_3078). Alternatively: 2,5-Diamino-6-(5-phospho-D-ribosylamino)pyrimidin-4(3H)-one + NADPH + H+ <=> 2,5-Diamino-6-(5-phospho-D-ribitylamino)pyrimidin-4(3H)-one + NADP+ (R09376, EC 1.1.1.302). Catalysed by 2,5-diamino-6-(ribosylamino)-4(3H)-pyrimidinone 5'-phosphate reductase: ribG.
3) 2,5-Diamino-6-(5-phospho-D-ribitylamino)pyrimidin-4(3H)-one => 5-Amino-6-(5'-phospho-D-ribitylamino)uracil. Reaction R09377. No gene is listed for this step.
4) 5-Amino-6-(5'-phospho-D-ribitylamino)uracil => 5-Amino-6-(1-D-ribitylamino)uracil. Reaction R07280. No gene is listed for this step.
5) New starting compound: D-Ribulose 5-phosphate => L-3,4-Dihydroxybutan-2-one 4-phosphate. D-Ribulose 5-phosphate <=> L-3,4-Dihydroxybutan-2-one 4-phosphate + Formate (R07281, EC 4.1.99.12). Catalysed by 3,4-dihydroxy 2-butanone 4-phosphate synthase: ribB (Nmag_0942).
6) 5-Amino-6-(1-D-ribitylamino)uracil + L-3,4-Dihydroxybutan-2-one 4-phosphate => 6,7-Dimethyl-8-(D-ribityl)lumazine. 5-Amino-6-(1-D-ribitylamino)uracil + L-3,4-Dihydroxybutan-2-one 4-phosphate <=> 6,7-Dimethyl-8-(D-ribityl)lumazine + 2 H2O + Orthophosphate (R04457, EC 2.5.1.78). Catalysed by 6,7-dimethyl-8-ribityllumazine synthase: ribH (Nmag_3262).
7) 6,7-Dimethyl-8-(D-ribityl)lumazine => Riboflavin. 2 6,7-Dimethyl-8-(D-ribityl)lumazine <=> Riboflavin + 5-Amino-6-(1-D-ribitylamino)uracil (R00066, EC 2.5.1.9). Catalysed by riboflavin synthase: ribE (Nmag_1403).
8) Riboflavin => FMN. Reaction R00549. No gene is listed for this step.
9) FMN => FAD. ATP + FMN <=> Diphosphate + FAD (R00161, EC 2.7.7.2). Catalysed by FAD synthetase: ribL (Nmag_0621).

[Further reactions]
GTP => 2-Amino-5-formylamino-6-(5-phospho-D-ribosylamino)pyrimidin-4(3H)-one. GTP + 3 H2O <=> 2-Amino-5-formylamino-6-(5-phospho-D-ribosylamino)pyrimidin-4(3H)-one + 2 Orthophosphate (R07306, EC 3.5.4.29). Catalysed by GTP cyclohydrolase IIa: gch3 (Nmag_3329).
Riboflavin => FMN. CTP + Riboflavin <=> CDP + FMN (R08574, EC 2.7.1.161). Catalysed by riboflavin kinase, archaea type: ribK (Nmag_0941).
Dimethylallyl diphosphate => Dimethylallyl phosphate. Dimethylallyl diphosphate + H2O <=> Dimethylallyl phosphate + Orthophosphate (R12896, EC 3.6.1.-). Catalysed by ADP-ribose diphosphatase: Nmag_1592, Nmag_2672.
Prenol => Dimethylallyl phosphate. Prenol + ATP <=> Dimethylallyl phosphate + ADP (R12897, EC 2.7.1.-). Catalysed by hydroxyethylthiazole kinase: thiM (Nmag_1810).
